EMBL GEMs Hymenobacter swuensis DY53: Murein Recycling
Organism: Hymenobacter swuensis DY53
26 reactions and 15 genes.
The model file names no subsystems; reactions are grouped by the subsystem or pathway that their identifiers have in BiGG, VMH, KEGG or MetaCyc, so a group may be only a fragment of its pathway.

1. D-alanine-D-alanine dipeptidase (ALAALAD), EC 3.4.13.22
   D-Alanyl-D-alanine + H2O => 2 D-Alanine  (cytosol)
   Genes: WP_071883069.1

2. Murein D,D-endopeptidase (murein5px4p) (periplasm) (MDDEP3pp)
   H2O + Two disacharide linked murein units, pentapeptide crosslinked tetrapeptide (A2pm->D-ala) (middle of chain) => Two linked disacharide pentapeptide and tetrapeptide murein units (uncrosslinked, middle of chain)  (periplasm)
   Genes: WP_081768280.1

3. Murein D,D-endopeptidase (murein4px4px4p) (periplasm) (MDDEP4pp)
   H2O + Three disacharide linked murein units (tetrapeptide crosslinked tetrapeptide (A2pm->D-ala) & tetrapeptide corsslinked tetrapeptide (A2pm->D-ala)) (middle of chain) => Three disacharide linked murein units (tetrapeptide crosslinked tetrapeptide (A2pm->D-ala), one uncrosslinked tetrapaptide) (middle of chain)  (periplasm)
   Genes: WP_081768280.1

4. Murein lytic transglycosylase (murein4px4p4p) (periplasm) (MLTGY4pp)
   Three disacharide linked murein units (tetrapeptide crosslinked tetrapeptide (A2pm->D-ala), one uncrosslinked tetrapaptide) (middle of chain) => N-Acetyl-D-glucosamine(anhydrous)N-Acetylmuramyl-tetrapeptide + Two disacharide linked murein units, tetrapeptide corsslinked tetrapeptide (A2pm->D-ala) (middle of chain)  (periplasm)
   Genes: WP_081768505.1

5. GlcNAc-anhMurNAc tetrapeptide transport in via proton symport (periplasm) (AGM4Pt2pp)
   N-Acetyl-D-glucosamine(anhydrous)N-Acetylmuramyl-tetrapeptide [periplasm] + H+ [periplasm] => N-Acetyl-D-glucosamine(anhydrous)N-Acetylmuramyl-tetrapeptide [cytosol] + H+ [cytosol]

6. N-Acetyl-D-glucosamine(anhydrous)N-Acetylmuramyl-tetrapeptide amidase (AGM4PA)
   N-Acetyl-D-glucosamine(anhydrous)N-Acetylmuramyl-tetrapeptide + H2O => L-alanine-D-glutamate-meso-2,6-diaminoheptanedioate-D-alanine + N-Acetyl-D-glucosamine(anhydrous)N-Acetylmuramic acid  (cytosol)
   Genes: WP_071883136.1

7. Tetrapeptide L,D-carboxypeptidase (4PCP)
   L-alanine-D-glutamate-meso-2,6-diaminoheptanedioate-D-alanine + H2O => L-alanine-D-glutamate-meso-2,6-diaminoheptanedioate + D-Alanine  (cytosol)
   Genes: WP_044003359.1

8. UDP-N-acetylmuramate:L-alanyl-gamma-D-glutamyl-meso-diaminopimelate ligase (UM3PL)
   L-alanine-D-glutamate-meso-2,6-diaminoheptanedioate + ATP + UDP-N-acetylmuramate => ADP + H+ + Phosphate + UDP-N-acetylmuramoyl-L-alanyl-D-gamma-glutamyl-meso-2,6-diaminopimelate  (cytosol)
   Genes: WP_044001768.1

9. UDP-N-acetylmuramate:L-alanyl-gamma-D-glutamyl-meso-diaminopimelate-D-alanine ligase (UM4PL)
   L-alanine-D-glutamate-meso-2,6-diaminoheptanedioate-D-alanine + ATP + UDP-N-acetylmuramate => ADP + H+ + Phosphate + UDP-N-acetylmuramoyl-L-alanyl-D-gamma-glutamyl-meso-2,6-diaminopimelate-D-alanine  (cytosol)
   Genes: WP_044001768.1

10. UDP-N-acetylmuramoyl-L-alanyl-D-gamma-glutamyl-meso-2,6-diaminopimelate-D-alanine L,D-carboxypeptidase (UM4PCP)
   H2O + UDP-N-acetylmuramoyl-L-alanyl-D-gamma-glutamyl-meso-2,6-diaminopimelate-D-alanine => D-Alanine + UDP-N-acetylmuramoyl-L-alanyl-D-gamma-glutamyl-meso-2,6-diaminopimelate  (cytosol)
   Genes: WP_044003359.1

11. N-Acetyl-D-glucosamine(anhydrous)N-Acetylmuramyl beta -1,4-N-acetylglucosaminidase (AGMH)
   N-Acetyl-D-glucosamine(anhydrous)N-Acetylmuramic acid + H2O => N-Acetyl-D-glucosamine + 1,6-anhydrous-N-Acetylmuramate  (cytosol)

12. N-acetylglucosamine kinase (ACGAMK), EC 2.7.1.59
   N-Acetyl-D-glucosamine + ATP => N-Acetyl-D-glucosamine 6-phosphate + ADP + H+  (cytosol)

13. 1,6-anhydrous-N-Acetylmuramate kinase (ANHMK)
   1,6-anhydrous-N-Acetylmuramate + ATP + H2O => N-acetylmuramate 6-phosphate + ADP + H+  (cytosol)
   Genes: WP_044003221.1

14. N-Acetyl-D-glucosamine(anhydrous)N-Acetylmuramyl-tetrapeptide L,D-carboxypeptidase (AGM4PCP)
   N-Acetyl-D-glucosamine(anhydrous)N-Acetylmuramyl-tetrapeptide + H2O => D-Alanine + N-Acetyl-D-glucosamine(anhydrous)N-Acetylmuramyl-tripeptide  (cytosol)
   Genes: WP_044003359.1

15. N-Acetyl-D-glucosamine(anhydrous)N-Acetylmuramyl-tripeptide amidase (AGM3PA)
   N-Acetyl-D-glucosamine(anhydrous)N-Acetylmuramyl-tripeptide + H2O => L-alanine-D-glutamate-meso-2,6-diaminoheptanedioate + N-Acetyl-D-glucosamine(anhydrous)N-Acetylmuramic acid  (cytosol)
   Genes: WP_071883136.1

16. N-Acetyl-D-glucosamine(anhydrous)N-Acetylmuramyl-tetrapeptide beta -1,4-N-acetylglucosaminidase (AGM4PH)
   N-Acetyl-D-glucosamine(anhydrous)N-Acetylmuramyl-tetrapeptide + H2O => N-Acetyl-D-glucosamine + 1,6-anhydrous-N-Acetylmuramyl-tetrapeptide  (cytosol)

17. Anhydrous-N-Acetylmuramyl-tetrapeptide amidase (AM4PA)
   1,6-anhydrous-N-Acetylmuramyl-tetrapeptide + H2O => L-alanine-D-glutamate-meso-2,6-diaminoheptanedioate-D-alanine + 1,6-anhydrous-N-Acetylmuramate  (cytosol)
   Genes: WP_071883136.1

18. Anhydrous-N-Acetylmuramyl-tetrapeptide L,D-carboxypeptidase (AM4PCP)
   1,6-anhydrous-N-Acetylmuramyl-tetrapeptide + H2O => D-Alanine + 1,6-anhydrous-N-Acetylmuramyl-tripeptide  (cytosol)
   Genes: WP_044003359.1

19. Anhydrous-N-Acetylmuramyl-tripeptide amidase (AM3PA)
   1,6-anhydrous-N-Acetylmuramyl-tripeptide + H2O => L-alanine-D-glutamate-meso-2,6-diaminoheptanedioate + 1,6-anhydrous-N-Acetylmuramate  (cytosol)
   Genes: WP_071883136.1

20. Murein D,D-endopeptidase (murein4px4p) (periplasm) (MDDEP1pp)
   H2O + Two disacharide linked murein units, tetrapeptide corsslinked tetrapeptide (A2pm->D-ala) (middle of chain) => Two linked disacharide tetrapeptide murein units (uncrosslinked, middle of chain)  (periplasm)
   Genes: WP_081768280.1

21. Murein lytic transglycosylase (murein4p4p) (periplasm) (MLTGY1pp)
   Two linked disacharide tetrapeptide murein units (uncrosslinked, middle of chain) => 2 N-Acetyl-D-glucosamine(anhydrous)N-Acetylmuramyl-tetrapeptide  (periplasm)
   Genes: WP_081768505.1

22. Murein L,D-endopeptidase (murein3px3p) (periplasm) (MLDEP1pp)
   H2O + Two disacharide linked murein units, tripeptide crosslinked tripeptide (A2pm->A2pm) (middle of chain) => Two linked disacharide tripeptide murein units (uncrosslinked, middle of chain)  (periplasm)
   Genes: WP_044001342.1 or WP_044001976.1 or WP_044002040.1 or WP_044003861.1 or WP_044004114.1 or WP_052346394.1 or WP_081768591.1 or WP_081768615.1

23. Murein lytic transglycosylase (murein3p3p) (periplasm) (MLTGY3pp)
   Two linked disacharide tripeptide murein units (uncrosslinked, middle of chain) => 2 N-Acetyl-D-glucosamine(anhydrous)N-Acetylmuramyl-tripeptide  (periplasm)
   Genes: WP_081768505.1

24. GlcNAc-anhMurNAc tripeptide transport in via proton symport (periplasm) (AGM3Pt2pp)
   N-Acetyl-D-glucosamine(anhydrous)N-Acetylmuramyl-tripeptide [periplasm] + H+ [periplasm] => N-Acetyl-D-glucosamine(anhydrous)N-Acetylmuramyl-tripeptide [cytosol] + H+ [cytosol]

25. Murein L,D-endopeptidase (murein5px3p) (periplasm) (MLDEP2pp)
   H2O + Two disacharide linked murein units, pentapeptide corsslinked tripeptide (A2pm->A2pm) (middle of chain) => Two linked disacharide pentapeptide and tripeptide murein units (uncrosslinked, middle of chain)  (periplasm)
   Genes: WP_044001342.1 or WP_044001976.1 or WP_044002040.1 or WP_044003861.1 or WP_044004114.1 or WP_052346394.1 or WP_081768591.1 or WP_081768615.1

26. Murein lytic transglycosylase (murein4p3p) (periplasm) (MLTGY2pp)
   Two linked disacharide tetrapeptide and tripeptide murein units (uncrosslinked, middle of chain) => N-Acetyl-D-glucosamine(anhydrous)N-Acetylmuramyl-tripeptide + N-Acetyl-D-glucosamine(anhydrous)N-Acetylmuramyl-tetrapeptide  (periplasm)
   Genes: WP_081768505.1

Genes: WP_044003359.1, WP_071883136.1, WP_071883069.1, WP_044003221.1, WP_081768280.1, WP_044001342.1, WP_044001976.1, WP_044002040.1, WP_044003861.1, WP_044004114.1, WP_052346394.1, WP_081768591.1, WP_081768615.1, WP_081768505.1, WP_044001768.1